# Integrated stress response (ISR) signaling pathway - Lysinibacillus pakistanensis
KEGG pathway lpak04156
Organism: Lysinibacillus pakistanensis (Prokaryotes > Bacteria > Bacilli > Lysinibacillus)
Derived from the reference map by orthology, which does not show that the pathway is active here.
Class: Cellular Processes > Cell growth and death

## Genes
  GDS87_00465: tRNA-Met [K14230]
  GDS87_18675: tRNA-Met [K14230]
  GDS87_18685: tRNA-Ile [K14230]
  GDS87_18690: tRNA-Met [K14230]
  GDS87_18800: tRNA-Met [K14230]
  GDS87_18810: tRNA-Ile [K14230]
  GDS87_18815: tRNA-Met [K14230]
  GDS87_20585: tRNA-Met [K14230]
  dnaK (GDS87_16250): molecular chaperone DnaK [K04043]
  groL (GDS87_21685): chaperonin GroEL [K04077; EC 5.6.1.7]
